Nitrogen metabolism - Pseudomonas benzenivorans
KEGG pathway pbez00910
Organism: Pseudomonas benzenivorans (Prokaryotes > Bacteria > other Gammaproteobacteria > Pseudomonas)
Derived from the reference map by orthology, which does not show that the pathway is active here.
Only part of this genome's gene assignments is listed here.
Class: Metabolism > Energy metabolism

[Assimilatory nitrate reduction, nitrate => ammonia (module M00531, complete in this genome)]
Step 1: Nitrate => Nitrite. Reaction R00791 or R00794 or R00796 or R00798.
Step 2: Nitrite => Ammonia. Ammonia + 3 NAD+ + 2 H2O <=> Nitrite + 3 NADH + 3 H+ (R00787, EC 1.7.1.4). Catalysed by nitrite reductase [NAD(P)H] small subunit: nirD (SBP02_11220); nitrite reductase [NAD(P)H] large subunit: nirB (SBP02_11215). Alternatively: Ammonia + 3 NADP+ + 2 H2O <=> Nitrite + 3 NADPH + 3 H+ (R00789, EC 1.7.1.4). Catalysed by nitrite reductase [NAD(P)H] small subunit: nirD; nitrite reductase [NAD(P)H] large subunit: nirB.

[Further reactions]
  Ammonia => L-Glutamine. ATP + L-Glutamate + Ammonia <=> ADP + Orthophosphate + L-Glutamine (R00253, EC 6.3.1.2). Catalysed by glutamine synthetase: SBP02_03550.
  L-Glutamate <=> Ammonia. L-Glutamate + NADP+ + H2O <=> 2-Oxoglutarate + Ammonia + NADPH + H+ (R00248, EC 1.4.1.13). Catalysed by glutamate synthase (NADPH) large chain: gltB (SBP02_02120); glutamate synthase (NADPH) small chain: SBP02_02125.
  L-Glutamine => L-Glutamate. 2 L-Glutamate + NADP+ <=> L-Glutamine + 2-Oxoglutarate + NADPH + H+ (R00114, EC 1.4.1.13). Catalysed by glutamate synthase (NADPH) large chain: gltB; glutamate synthase (NADPH) small chain: SBP02_02125.

[Modules complete in this genome]
  Assimilatory nitrate reduction, nitrate => ammonia (M00531)
